Organism: Limosilactobacillus ingluviei. Proteins placed by automatic annotation (unreviewed entries).

Member: glycine hydroxymethyltransferase (EC 2.1.2.1). Genes: glyA (IV41_GL000172, A0A0R2H3Z1)
  (6R)-5,10-methylene-5,6,7,8-tetrahydrofolate + glycine + H2O = (6S)-5,6,7,8-tetrahydrofolate + L-serine [RHEA:15481]
Member: formate--tetrahydrofolate ligase (EC 6.3.4.3). Genes: fhs (IV41_GL000467, A0A0R2GV67)
  (6S)-5,6,7,8-tetrahydrofolate + formate + ATP = (6R)-10-formyltetrahydrofolate + ADP + phosphate [RHEA:20221]
Member: methenyltetrahydrofolate cyclohydrolase (EC 3.5.4.9); methylenetetrahydrofolate dehydrogenase (NADP(+)) (EC 1.5.1.5). Genes: folD (IV41_GL001099, A0A0R2GYG6)
  (6R)-5,10-methenyltetrahydrofolate + H2O = (6R)-10-formyltetrahydrofolate + H(+) [RHEA:23700]
  (6R)-5,10-methylene-5,6,7,8-tetrahydrofolate + NADP(+) = (6R)-5,10-methenyltetrahydrofolate + NADPH [RHEA:22812]

Pathway: tetrahydrofolate interconversion (one-carbon metabolism) in Limosilactobacillus ingluviei.
